AMP biosynthesis via de novo pathway in Halogeometricum limi

Class: Purine metabolism. Proteins placed by automatic annotation (unreviewed entries).

Sub-pathway: AMP from IMP
Step 1 of 2: adenylosuccinate synthase (EC 6.3.4.4). Genes: purA (SAMN04488124_1427, A0A1I6GR73)
  IMP + L-aspartate + GTP = N(6)-(1,2-dicarboxyethyl)-AMP + GDP + phosphate + 2 H(+) [RHEA:15753]
